# Flagellar assembly - Sphingopyxis alaskensis
KEGG pathway sal02040
Organism: Sphingopyxis alaskensis (Prokaryotes > Bacteria > Alphaproteobacteria > Sphingopyxis)
Derived from the reference map by orthology, which does not show that the pathway is active here.
Class: Cellular Processes > Cell motility

## Genes
* Sala_0979: RNA polymerase, sigma 70 subunit, RpoD [K03086]
* Sala_2902: RNA polymerase, sigma 28 subunit [K02405]
* Sala_2903: flagellar biosynthesis protein FlhA [K02400]
* Sala_2906: putative anti-sigma-28 factor, FlgM [K02398]
* Sala_2907: flagellar protein [K02386]
* Sala_2908: flagellar basal-body rod protein FlgC [K02388]
* Sala_2909: flagellar hook capping protein [K02389]
* Sala_2910: protein of unknown function DUF1078-like protein [K02390]
* Sala_2911: Flagellar basal-body rod FlgF [K02391]
* Sala_2912: Flagellar basal-body rod FlgG [K02392]
* Sala_2913: flagellar L-ring protein [K02393]
* Sala_2914: flagellar P-ring protein [K02394]
* Sala_2915: peptidoglycan hydrolase [K02395]
* Sala_2916: Flagellar hook-associated protein [K02396]
* Sala_2917: flagellin-like protein [K02397]
* Sala_2918: flagellar motor protein [K02556]
* Sala_2919: OmpA/MotB [K02557]
* Sala_2920: sigma54 specific transcriptional regulator, Fis family [K10941]
* Sala_2921: flagellar protein FliS [K02422]
* Sala_2922: flagellar hook-associated 2-like protein [K02407]
* Sala_2923: type III secretion exporter [K02401]
* Sala_2924: flagellar biosynthetic protein FliR [K02421]
* Sala_2925: flagellar biosynthetic protein FliQ [K02420]
* Sala_2926: flagellar biosynthetic protein FliP [K02419]
* Sala_2927: hypothetical protein [K02418]
* Sala_2928: Flagellar motor switch FliN [K02417]
* Sala_2929: surface presentation of antigens (SPOA) protein [K02416]
* Sala_2930: flagellar basal body-associated protein FliL [K02415]
* Sala_2931: flagellar hook-length control protein [K02414]
* Sala_2933: ATPase FliI/YscN [K02412; EC 7.4.2.8]
* Sala_2934: flagellar biosynthetic protein [K02411]
* Sala_2935: flagellar motor switch protein FliG [K02410]
* Sala_2936: flagellar M-ring protein FliF [K02409]
* Sala_2937: flagellar hook-basal body complex protein (FliE) [K02408]
* Sala_2938: flagellin-like protein [K02406]
* Sala_2999: RNA polymerase, sigma 54 subunit, RpoN [K03092]

## Related pathways
* Bacterial chemotaxis; Bacterial secretion system
